# Enterococcus faecium CFSAN059070

Carbohydrate-active enzymes of this genome, by CAZy family (locus or protein name [GenBank protein]).
Taxonomy ID: 1352
Lineage: cellular organisms; Bacteria; Bacillati; Bacillota; Bacilli; Lactobacillales; Enterococcaceae; Enterococcus
Glycoside Hydrolases (GH) in 66 proteins; GlycosylTransferases (GT) in 28 proteins; Polysaccharide Lyases (PL) in 1 proteins; Carbohydrate Esterases (CE) in 4 proteins; Auxiliary Activitys (AA) in 1 proteins; Carbohydrate-Binding Modules (CBM) in 8 proteins

GH1 (11): B6S05_14045 [AWV59607.1]; B6S05_01640 [AWV57394.1]; B6S05_11710 [AWV59211.1]; B6S05_01390 [AWV57349.1]; B6S05_03085 [AWV57641.1]; B6S05_02785 [AWV57592.1]; B6S05_01625 [AWV57391.1]; B6S05_03025 [AWV57631.1]; B6S05_10315 [AWV58950.1]; B6S05_05295 [AWV58029.1]; B6S05_00160 (LacG) [AWV57118.1]
GH2 (2): B6S05_08235 [AWV58571.1]; B6S05_07755 [AWV58485.1]
GH3 (1): B6S05_07760 [AWV58486.1]
GH4 (3): B6S05_05135 [AWV58000.1]; B6S05_10320 [AWV58951.1]; B6S05_14880 [AWV59846.1]
GH13 (6): B6S05_07070 [AWV58356.1]; B6S05_02050 (TreC) [AWV57469.1]; B6S05_01620 [AWV57390.1]; B6S05_14905 (fragment) [AWV59851.1]; B6S05_14520 [AWV59697.1]; B6S05_14910 (GtfA) [AWV59852.1]
GH23 (3): B6S05_14235 [AWV59644.1]; B6S05_05405 (fragment) [AWV58050.1]; B6S05_09360 [AWV58776.1]
GH28 (2): B6S05_12760 [AWV59398.1]; B6S05_12795 [AWV59404.1]
GH32 (4): B6S05_09265 [AWV58758.1]; B6S05_15960 [AWV60025.1]; B6S05_15040 [AWV59871.1]; B6S05_09310 [AWV58767.1]
GH36 (3): B6S05_08240 [AWV58572.1]; B6S05_14900 [AWV59850.1]; B6S05_15300 [AWV59912.1]
GH38 (2): B6S05_14100 [AWV59617.1]; B6S05_12895 [AWV59423.1]
GH43 (1): B6S05_12015 [AWV59266.1]
GH43+CBM91 (1): B6S05_12775 [AWV59401.1]
GH51 (2): B6S05_12020 [AWV59267.1]; B6S05_12045 [AWV59272.1]
GH53+CBM61 (1): B6S05_00175 [AWV57121.1]
GH65 (2): B6S05_01840 [AWV57430.1]; B6S05_14485 [AWV59690.1]
GH73 (6): B6S05_15495 [AWV59946.1]; B6S05_05965 [AWV58151.1]; B6S05_13970 [AWV59594.1]; B6S05_02005 [AWV57461.1]; B6S05_14270 [AWV59649.1]; B6S05_07845 [AWV58500.1]
GH73+CBM50 (1): B6S05_06590 [AWV58267.1]
GH73+CBM50+CBM50+CBM50+CBM50+CBM50+CBM50 (1): B6S05_13080 [AWV59454.1]
GH78 (1): B6S05_06945 [AWV58333.1]
GH85 (1): B6S05_01005 (fragment) [AWV57279.1]
GH88 (2): B6S05_11100 [AWV59099.1]; B6S05_11110 [AWV59101.1]
GH92 (1): B6S05_12910 [AWV59426.1]
GH105 (2): B6S05_12800 [AWV59405.1]; B6S05_01065 [AWV57290.1]
GH125 (1): B6S05_12900 [AWV59424.1]
GH154 (1): B6S05_11105 [AWV59100.1]
GH170 (2): B6S05_03205 [AWV57662.1]; B6S05_06510 [AWV58251.1]
GH172 (1): B6S05_03490 [AWV57711.1]
GHnc (1): B6S05_09550 [AWV58807.1]
GT1 (3): B6S05_10180 (fragment) [AWV58923.1]; B6S05_10185 (fragment) [AWV58924.1]; B6S05_05160 [AWV58005.1]
GT2 (7): B6S05_04500 [AWV57898.1]; B6S05_02630 [AWV57565.1]; B6S05_10165 [AWV58920.1]; B6S05_04435 [AWV57885.1]; B6S05_01240 [AWV57324.1]; B6S05_04425 [AWV57883.1]; B6S05_01740 [AWV57411.1]
GT2+GT2 (1): B6S05_04485 [AWV57895.1]
GT4 (5): B6S05_04770 [AWV57948.1]; B6S05_10175 [AWV58922.1]; B6S05_04505 [AWV57899.1]; B6S05_10145 [AWV58916.1]; B6S05_04775 [AWV57949.1]
GT8 (2): B6S05_07465 [AWV58432.1]; B6S05_07460 [AWV58431.1]
GT14 (1): B6S05_04510 [AWV57900.1]
GT28 (1): B6S05_03965 (MurG) [AWV57797.1]
GT32 (1): B6S05_10150 [AWV58917.1]
GT51 (3): B6S05_06645 [AWV58277.1]; B6S05_10380 [AWV58962.1]; B6S05_12875 [AWV59420.1]
GT119 (3): B6S05_06190 [AWV58193.1]; B6S05_07325 [AWV58404.1]; B6S05_02665 [AWV57571.1]
GTnc (1): B6S05_04430 [AWV57884.1]
PL9 (1): B6S05_02550 [AWV57551.1]
CE4 (1): B6S05_10765 [AWV59034.1]
CE8 (1): B6S05_12785 (fragment) [AWV59403.1]
CE9 (1): B6S05_05885 (NagA) [AWV58137.1]
CE12 (1): B6S05_12855 [AWV59416.1]
AA10 (1): B6S05_04685 [AWV57933.1]
CBM34+GH13 (1): B6S05_07230 [AWV58387.1]
CBM50 (3): B6S05_05820 [AWV58128.1]; B6S05_02315 [AWV57514.1]; B6S05_06325 [AWV58216.1]